MapMan bin: RNA biosynthesis > RNA polymerase II-dependent transcription > transcription co-activation > MEDIATOR complex > tail module > component MED14
Species: Solanum lycopersicum
Database: MapMan bin assignment (PLAZA 5.0)
Identifier: 15.3.4.4.3.4
Parent bin: RNA biosynthesis > RNA polymerase II-dependent transcription > transcription co-activation > MEDIATOR complex > tail module

Genes assigned to this bin (1):
- LOC101261458 (mediator of RNA polymerase II transcription subunit 14)
